Organism: Cellulomonas marina. Proteins placed by automatic annotation (unreviewed entries).

Member: ribonucleoside-diphosphate reductase (EC 1.17.4.1). Genes: SAMN05421867_11510 (A0A1I1A4B9), SAMN05421867_11511 (A0A1I1A5J9)
  a 2'-deoxyribonucleoside 5'-diphosphate + [thioredoxin]-disulfide + H2O = a ribonucleoside 5'-diphosphate + [thioredoxin]-dithiol [RHEA:23252]

Pathway: DNA replication (genetic information processing) in Cellulomonas marina.
